BCAM
Organism: Ovis aries

Ligands in cell-cell communication lists:
1. LAMA5: listed by ConnectomeDB2025; inferred from the human pair; PMID 11133776, 12244066